Organism: Malus domestica
Source: MapMan bin assignment (PLAZA 5.0)

Genes assigned to this bin (1):
- MD03G1164800

MapMan bin: Nucleotide metabolism > pyrimidines > catabolism > dihydopyrimidine aminohydrolase (PYD2)
Identifier: 6.2.4.4
Parent bin: Nucleotide metabolism > pyrimidines > catabolism
